Pathway: Aminoacyl-tRNA biosynthesis - Marinithermus hydrothermalis
KEGG pathway mhd00970
Organism: Marinithermus hydrothermalis (Prokaryotes > Bacteria > Deinococcota > Marinithermus)
Derived from the reference map by orthology, which does not show that the pathway is active here.
Class: Genetic Information Processing > Translation

[Reactions]
L-Tyrosine => L-Tyrosyl-tRNA(Tyr). ATP + L-Tyrosine + tRNA(Tyr) <=> AMP + Diphosphate + L-Tyrosyl-tRNA(Tyr) (R02918, EC 6.1.1.1). Catalysed by tyrosyl-tRNA synthetase: Marky_0459.
L-Alanine => L-Alanyl-tRNA. ATP + L-Alanine + tRNA(Ala) <=> AMP + Diphosphate + L-Alanyl-tRNA (R03038, EC 6.1.1.7). Catalysed by alanyl-tRNA synthetase: Marky_0600, Marky_2036.
L-Arginine => L-Arginyl-tRNA(Arg). ATP + L-Arginine + tRNA(Arg) <=> AMP + Diphosphate + L-Arginyl-tRNA(Arg) (R03646, EC 6.1.1.19). Catalysed by arginyl-tRNA synthetase: Marky_0762.
L-Aspartate => L-Aspartyl-tRNA(Asn). ATP + L-Aspartate + tRNA(Asn) <=> AMP + Diphosphate + L-Aspartyl-tRNA(Asn) (R03647, EC 6.1.1.23). Catalysed by nondiscriminating aspartyl-tRNA synthetase: Marky_1319.
L-Asparagine => L-Asparaginyl-tRNA(Asn). ATP + L-Asparagine + tRNA(Asn) <=> AMP + Diphosphate + L-Asparaginyl-tRNA(Asn) (R03648, EC 6.1.1.22). Catalysed by asparaginyl-tRNA synthetase: Marky_1226.
L-Asparaginyl-tRNA(Asn) => L-Aspartyl-tRNA(Asn). L-Asparaginyl-tRNA(Asn) + L-Glutamate + Orthophosphate + ADP <=> L-Aspartyl-tRNA(Asn) + L-Glutamine + ATP + H2O (R04212, EC 6.3.5.6). Catalysed by aspartyl-tRNA(Asn)/glutamyl-tRNA(Gln) amidotransferase subunit A: Marky_0968; aspartyl-tRNA(Asn)/glutamyl-tRNA(Gln) amidotransferase subunit B: Marky_2211; aspartyl-tRNA(Asn)/glutamyl-tRNA(Gln) amidotransferase subunit C: Marky_1249.
L-Cysteine => L-Cysteinyl-tRNA(Cys). ATP + L-Cysteine + tRNA(Cys) <=> AMP + Diphosphate + L-Cysteinyl-tRNA(Cys) (R03650, EC 6.1.1.16). Catalysed by cysteinyl-tRNA synthetase: Marky_1155.
L-Glutamine => Glutaminyl-tRNA. ATP + L-Glutamine + tRNA(Gln) <=> AMP + Diphosphate + Glutaminyl-tRNA (R03652, EC 6.1.1.18). Catalysed by glutaminyl-tRNA synthetase: Marky_1626.
Glutaminyl-tRNA => L-Glutamyl-tRNA(Gln). Glutaminyl-tRNA + L-Glutamate + Orthophosphate + ADP <=> L-Glutamyl-tRNA(Gln) + L-Glutamine + ATP + H2O (R03905, EC 6.3.5.7). Catalysed by aspartyl-tRNA(Asn)/glutamyl-tRNA(Gln) amidotransferase subunit A: Marky_0968; aspartyl-tRNA(Asn)/glutamyl-tRNA(Gln) amidotransferase subunit B: Marky_2211; aspartyl-tRNA(Asn)/glutamyl-tRNA(Gln) amidotransferase subunit C: Marky_1249.
Glycine => Glycyl-tRNA(Gly). ATP + Glycine + tRNA(Gly) <=> AMP + Diphosphate + Glycyl-tRNA(Gly) (R03654, EC 6.1.1.14). Catalysed by glycyl-tRNA synthetase alpha chain: Marky_1379; glycyl-tRNA synthetase beta chain: Marky_1380.
L-Histidine => L-Histidyl-tRNA(His). ATP + L-Histidine + tRNA(His) <=> AMP + Diphosphate + L-Histidyl-tRNA(His) (R03655, EC 6.1.1.21). Catalysed by histidyl-tRNA synthetase: Marky_1220.
L-Isoleucine => L-Isoleucyl-tRNA(Ile). ATP + L-Isoleucine + tRNA(Ile) <=> AMP + Diphosphate + L-Isoleucyl-tRNA(Ile) (R03656, EC 6.1.1.5). Catalysed by isoleucyl-tRNA synthetase: Marky_1232.
L-Leucine => L-Leucyl-tRNA. ATP + L-Leucine + tRNA(Leu) <=> AMP + Diphosphate + L-Leucyl-tRNA (R03657, EC 6.1.1.4). Catalysed by leucyl-tRNA synthetase: Marky_1980.
L-Lysine => L-Lysyl-tRNA. ATP + L-Lysine + tRNA(Lys) <=> AMP + Diphosphate + L-Lysyl-tRNA (R03658, EC 6.1.1.6). Catalysed by lysyl-tRNA synthetase, class II: Marky_1108.
L-Methionine => L-Methionyl-tRNA. ATP + L-Methionine + tRNA(Met) <=> AMP + Diphosphate + L-Methionyl-tRNA (R03659, EC 6.1.1.10). Catalysed by methionyl-tRNA synthetase: Marky_1180.
L-Methionyl-tRNA + 10-Formyltetrahydrofolate <=> Tetrahydrofolate + N-Formylmethionyl-tRNA (R03940, EC 2.1.2.9). Catalysed by methionyl-tRNA formyltransferase: Marky_1858.
L-Phenylalanine => L-Phenylalanyl-tRNA(Phe). ATP + L-Phenylalanine + tRNA(Phe) <=> AMP + Diphosphate + L-Phenylalanyl-tRNA(Phe) (R03660, EC 6.1.1.20). Catalysed by phenylalanyl-tRNA synthetase alpha chain: Marky_1782; phenylalanyl-tRNA synthetase beta chain: Marky_1783.
L-Proline => L-Prolyl-tRNA(Pro). ATP + L-Proline + tRNA(Pro) <=> AMP + Diphosphate + L-Prolyl-tRNA(Pro) (R03661, EC 6.1.1.15). Catalysed by prolyl-tRNA synthetase: Marky_2124.
L-Serine => L-Seryl-tRNA(Ser). ATP + L-Serine + tRNA(Ser) <=> AMP + Diphosphate + L-Seryl-tRNA(Ser) (R03662, EC 6.1.1.11). Catalysed by seryl-tRNA synthetase: Marky_1250.
L-Threonine => L-Threonyl-tRNA(Thr). ATP + L-Threonine + tRNA(Thr) <=> AMP + Diphosphate + L-Threonyl-tRNA(Thr) (R03663, EC 6.1.1.3). Catalysed by threonyl-tRNA synthetase: Marky_1504.
L-Tryptophan => L-Tryptophanyl-tRNA(Trp). ATP + L-Tryptophan + tRNA(Trp) <=> AMP + Diphosphate + L-Tryptophanyl-tRNA(Trp) (R03664, EC 6.1.1.2). Catalysed by tryptophanyl-tRNA synthetase: Marky_1052.
L-Valine => L-Valyl-tRNA(Val). ATP + L-Valine + tRNA(Val) <=> AMP + Diphosphate + L-Valyl-tRNA(Val) (R03665, EC 6.1.1.9). Catalysed by valyl-tRNA synthetase: Marky_0868.
L-Aspartate => L-Aspartyl-tRNA(Asp). tRNA(Asp) + L-Aspartate + ATP <=> L-Aspartyl-tRNA(Asp) + Diphosphate + AMP (R05577, EC 6.1.1.12, 6.1.1.23). Catalysed by aspartyl-tRNA synthetase: Marky_1221; nondiscriminating aspartyl-tRNA synthetase: Marky_1319.
L-Glutamate => L-Glutamyl-tRNA(Glu). tRNA(Glu) + L-Glutamate + ATP <=> L-Glutamyl-tRNA(Glu) + Diphosphate + AMP (R05578, EC 6.1.1.17). Catalysed by glutamyl-tRNA synthetase: Marky_0769.
L-Serine => L-Seryl-tRNA(Sec). ATP + L-Serine + tRNA(Sec) <=> AMP + Diphosphate + L-Seryl-tRNA(Sec) (R08218, EC 6.1.1.11). Catalysed by seryl-tRNA synthetase: Marky_1250.

[Other genes on the map]
Marky_R0010: tRNA-Ala [K14218]
Marky_R0026: tRNA-Ala [K14218]
Marky_R0032: tRNA-Ala [K14218]
Marky_R0001: tRNA-Arg [K14219]
Marky_R0009: tRNA-Arg [K14219]
Marky_R0016: tRNA-Arg [K14219]
Marky_R0033: tRNA-Arg [K14219]
Marky_R0055: tRNA-Asn [K14220]
Marky_R0017: tRNA-Asp [K14221]
Marky_R0045: tRNA-Asp [K14221]
Marky_R0042: tRNA-Cys [K14222]
Marky_R0002: tRNA-Gln [K14223]
Marky_R0025: tRNA-Gln [K14223]
Marky_R0003: tRNA-Glu [K14224]
Marky_R0004: tRNA-Glu [K14224]
Marky_R0008: tRNA-Gly [K14225]
Marky_R0021: tRNA-Gly [K14225]
Marky_R0034: tRNA-Gly [K14225]
Marky_R0056: tRNA-Gly [K14225]
Marky_R0040: tRNA-His [K14226]
Marky_R0049: tRNA-Ile [K14227]
Marky_R0028: tRNA-Leu [K14228]
Marky_R0029: tRNA-Leu [K14228]
Marky_R0039: tRNA-Leu [K14228]
Marky_R0046: tRNA-Leu [K14228]
Marky_R0050: tRNA-Leu [K14228]
Marky_R0054: tRNA-Leu [K14228]
Marky_R0011: tRNA-Lys [K14229]
Marky_R0038: tRNA-Lys [K14229]
Marky_R0024: tRNA-Met [K14230]
Marky_R0027: tRNA-Met [K14230]
Marky_R0051: tRNA-Met [K14230]
Marky_R0052: tRNA-Met [K14230]
Marky_R0018: tRNA-Phe [K14231]
Marky_R0015: tRNA-Pro [K14232]
Marky_R0035: tRNA-Pro [K14232]
Marky_R0036: tRNA-Pro [K14232]
Marky_R0013: tRNA-Ser [K14233]
Marky_R0014: tRNA-Ser [K14233]
Marky_R0030: tRNA-Ser [K14233]
Marky_R0031: tRNA-Ser [K14233]
Marky_R0019: tRNA-Thr [K14234]
Marky_R0022: tRNA-Thr [K14234]
Marky_R0023: tRNA-Thr [K14234]
Marky_R0047: tRNA-Trp [K14235]
Marky_R0020: tRNA-Tyr [K14236]
Marky_R0005: tRNA-Val [K14237]
Marky_R0043: tRNA-Val [K14237]
Marky_R0044: tRNA-Val [K14237]
Marky_R0053: tRNA-Val [K14237]
